L-threonine biosynthesis in Chitinophaga caeni

Class: Amino-acid biosynthesis. Proteins placed by automatic annotation (unreviewed entries).

Sub-pathway: L-threonine from L-aspartate
Step 1 of 5: aspartate kinase (EC 2.7.2.4). Genes: COR50_00705 (A0A291QPF0), COR50_15730 (A0A291QX87)
  L-aspartate + ATP = 4-phospho-L-aspartate + ADP [RHEA:23776]
Step 1 of 5: aspartate kinase (EC 2.7.2.4); homoserine dehydrogenase (EC 1.1.1.3). Genes: COR50_15810 (A0A291QX24)
  L-aspartate + ATP = 4-phospho-L-aspartate + ADP [RHEA:23776]
  L-homoserine + NAD(+) = L-aspartate 4-semialdehyde + NADH + H(+) [RHEA:15757]
  L-homoserine + NADP(+) = L-aspartate 4-semialdehyde + NADPH + H(+) [RHEA:15761]
Step 2 of 5: aspartate-semialdehyde dehydrogenase (EC 1.2.1.11). Genes: asd (COR50_03925, A0A291QQW4)
  L-aspartate 4-semialdehyde + phosphate + NADP(+) = 4-phospho-L-aspartate + NADPH + H(+) [RHEA:24284]
Step 3 of 5: homoserine dehydrogenase (EC 1.1.1.3). Genes: COR50_21250 (A0A291QZP7)
  L-homoserine + NADP(+) = L-aspartate 4-semialdehyde + NADPH + H(+) [RHEA:15761]
Step 4 of 5: homoserine kinase (EC 2.7.1.39). Genes: thrB (COR50_15815, A0A291QWV4)
  L-homoserine + ATP = O-phospho-L-homoserine + ADP + H(+) [RHEA:13985]
Step 5 of 5: threonine synthase (EC 4.2.3.1). Genes: COR50_15820 (A0A291QX48)
  O-phospho-L-homoserine + H2O = L-threonine + phosphate [RHEA:10840]
